Organism: Calamus simplicifolius
Source: MapMan bin assignment (PLAZA 5.0)

Genes assigned to this bin (1):
- CALSI_Maker00023278

MapMan bin: Coenzyme metabolism > prenylquinone biosynthesis > ubiquinone biosynthesis > hydroxylase (COQ6)
Identifier: 7.8.3.4
Parent bin: Coenzyme metabolism > prenylquinone biosynthesis > ubiquinone biosynthesis
